N-acetylneuraminate degradation in Actinotalea ferrariae CF5-4

Class: Amino-sugar metabolism. Proteins placed by automatic annotation (unreviewed entries).

Sub-pathway: D-fructose 6-phosphate from N-acetylneuraminate
Step 5 of 5: glucosamine-6-phosphate deaminase (EC 3.5.99.6). Genes: nagB (N866_18180, A0A021VUT7)
  alpha-D-glucosamine 6-phosphate + H2O = beta-D-fructose 6-phosphate + NH4(+) [RHEA:12172]
